# Protein translocation > mitochondrion > inner mitochondrion membrane TIM22 insertion system

Organism: Daucus carota
Source: MapMan bin assignment (PLAZA 5.0)

Protein translocation > mitochondrion > inner mitochondrion membrane TIM22 insertion system > component Tim22 (2):
DCAR_018221 DCAR_027925

Protein translocation > mitochondrion > inner mitochondrion membrane TIM22 insertion system > component Tim8 (1):
- DCAR_016362

Protein translocation > mitochondrion > inner mitochondrion membrane TIM22 insertion system > component Tim9 (1):
DCAR_030095

Protein translocation > mitochondrion > inner mitochondrion membrane TIM22 insertion system > component Tim10 (1):
- DCAR_005918

Identifier: 23.2.4
Parent bin: Protein translocation > mitochondrion
Child terms with annotated genes: Protein translocation > mitochondrion > inner mitochondrion membrane TIM22 insertion system > component Tim22 (2); Protein translocation > mitochondrion > inner mitochondrion membrane TIM22 insertion system > component Tim8 (1); Protein translocation > mitochondrion > inner mitochondrion membrane TIM22 insertion system > component Tim9 (1); Protein translocation > mitochondrion > inner mitochondrion membrane TIM22 insertion system > component Tim10 (1)
